Iron-sulfur cluster biosynthesis in Roseateles oligotrophus

Class: Cofactor biosynthesis. Proteins placed by automatic annotation (unreviewed entries).

Member: cysteine desulfurase (EC 2.8.1.7). Genes: iscS (HNP55_003460, A0A840L8L5)
  (sulfur carrier)-H + L-cysteine = (sulfur carrier)-SH + L-alanine [RHEA:43892]
